Purine synthesis in Stenotrophomonas rhizophila PCA13
Subsystem of AGORA2 Stenotrophomonas rhizophila PCA13, a genome-scale metabolic model of Stenotrophomonas rhizophila PCA13, version 2.01. It holds 12 reactions and 12 genes.

1. adenylsuccinate lyase, EC 4.3.2.2
   N6-(1,2-Dicarboxyethyl)-AMP ⇌ AMP + Fumarate  (cytosol)
   Genes: g.245260.CDS.1132 or g.245260.CDS.1132

2. adenylosuccinate lyase, EC 4.3.2.2
   (S)-2-[5-Amino-1-(5-phospho-D-ribosyl)imidazole-4-carboxamido]succinate ⇌ 5-Amino-1-(5-Phospho-D-ribosyl)imidazole-4-carboxamide + Fumarate  (cytosol)
   Genes: g.245260.CDS.1132 or g.245260.CDS.1132

3. Phosphoribosylaminoimidazolecarboxamide Formyltransferase, EC 2.1.2.3
   10-Formyltetrahydrofolate + 5-Amino-1-(5-Phospho-D-ribosyl)imidazole-4-carboxamide ⇌ 5-Formamido-1-(5-phospho-D-ribosyl)imidazole-4-carboxamide + 5,6,7,8-Tetrahydrofolate  (cytosol)
   Genes: g.245260.CDS.799 and g.245260.CDS.799

4. IMP Cyclohydrolase, EC 2.1.2.3, 3.5.4.10
   Water + IMP ⇌ 5-Formamido-1-(5-phospho-D-ribosyl)imidazole-4-carboxamide  (cytosol)
   Genes: g.245260.CDS.799 and g.245260.CDS.799

5. Glutamine Phosphoribosyldiphosphate Amidotransferase, EC 2.4.2.14
   L-glutamine + Water + 5-Phospho-alpha-D-ribose 1-diphosphate → L-glutamate + Diphosphate + 5-Phospho-beta-D-ribosylamine  (cytosol)
   Genes: g.245260.CDS.3073 or g.245260.CDS.975

6. phosphoribosylglycinamide synthetase, EC 6.3.4.13
   ATP + Glycine + 5-Phospho-beta-D-ribosylamine → ADP + N1-(5-Phospho-D-ribosyl)glycinamide + proton + hydrogenphosphate  (cytosol)
   Genes: g.245260.CDS.939

7. phosphoribosylglycinamide formyltransferase, irreversible, EC 2.1.2.2
   10-Formyltetrahydrofolate + N1-(5-Phospho-D-ribosyl)glycinamide → N2-Formyl-N1-(5-phospho-D-ribosyl)glycinamide + proton + 5,6,7,8-Tetrahydrofolate  (cytosol)
   Genes: g.245260.CDS.2751 or g.245260.CDS.2751

8. Phosphoribosylformylglycinamidine Synthase, EC 6.3.5.3
   ATP + N2-Formyl-N1-(5-phospho-D-ribosyl)glycinamide + L-glutamine + Water → ADP + 2-(Formamido)-N1-(5-phospho-D-ribosyl)acetamidine + L-glutamate + proton + hydrogenphosphate  (cytosol)
   Genes: g.245260.CDS.3376 and unknown gene and g.245260.CDS.3376

9. phosphoribosylaminoimidazole synthase, EC 6.3.3.1
   ATP + 2-(Formamido)-N1-(5-phospho-D-ribosyl)acetamidine → ADP + 5-amino-1-(5-phospho-D-ribosyl)imidazole + 2 proton + hydrogenphosphate  (cytosol)
   Genes: g.245260.CDS.2168 or g.245260.CDS.2168

10. Phosphoribosylaminoimidazole carboxylase, EC 4.1.1.21
   5-amino-1-(5-phospho-D-ribosyl)imidazole + ATP + Bicarbonate → 5-amino-1-(5-phospho-D-ribosyl)imidazole-4-carboxylate + ADP + proton + hydrogenphosphate  (cytosol)
   Genes: g.245260.CDS.2023 and g.245260.CDS.2102

11. phosphoribosylaminoimidazolesuccinocarboxamide synthase, EC 6.3.2.6
   5-amino-1-(5-phospho-D-ribosyl)imidazole-4-carboxylate + L-aspartate + ATP → (S)-2-[5-Amino-1-(5-phospho-D-ribosyl)imidazole-4-carboxamido]succinate + ADP + proton + hydrogenphosphate  (cytosol)
   Genes: g.245260.CDS.814 or g.245260.CDS.2168

12. GAR transformylase-T, EC 2.1.2.-
   ATP + Formate + N1-(5-Phospho-D-ribosyl)glycinamide → ADP + N2-Formyl-N1-(5-phospho-D-ribosyl)glycinamide + proton + hydrogenphosphate  (cytosol)
   Genes: g.245260.CDS.2245

Genes: g.245260.CDS.1132, g.245260.CDS.799, g.245260.CDS.2023, g.245260.CDS.2102, g.245260.CDS.2751, g.245260.CDS.2245, g.245260.CDS.3073, g.245260.CDS.975, g.245260.CDS.939, g.245260.CDS.2168, g.245260.CDS.814, g.245260.CDS.3376